Isopentenyl diphosphate biosynthesis via DXP pathway in Catellatospora chokoriensis

Class: Isoprenoid biosynthesis. Proteins placed by automatic annotation (unreviewed entries).

Sub-pathway: isopentenyl diphosphate from 1-deoxy-D-xylulose 5-phosphate
Step 1 of 6: 1-deoxy-D-xylulose-5-phosphate reductoisomerase (EC 1.1.1.267). Genes: dxr (Cch02nite_48660, A0A8J3NSW9)
  2-C-methyl-D-erythritol 4-phosphate + NADP(+) = 1-deoxy-D-xylulose 5-phosphate + NADPH + H(+) [RHEA:13717]
Step 2 of 6: 2-C-methyl-D-erythritol 4-phosphate cytidylyltransferase (EC 2.7.7.60). Genes: ispD (Cch02nite_62310, A0A8J3NU82)
  2-C-methyl-D-erythritol 4-phosphate + CTP + H(+) = 4-CDP-2-C-methyl-D-erythritol + diphosphate [RHEA:13429]
Step 3 of 6: 4-(cytidine 5'-diphospho)-2-C-methyl-D-erythritol kinase (EC 2.7.1.148). Genes: ispE (Cch02nite_24680, A0A8J3JV09)
  4-CDP-2-C-methyl-D-erythritol + ATP = 4-CDP-2-C-methyl-D-erythritol 2-phosphate + ADP + H(+) [RHEA:18437]
Step 4 of 6: 2-C-methyl-D-erythritol 2,4-cyclodiphosphate synthase (EC 4.6.1.12). Genes: ispF (Cch02nite_62300, A0A8J3NUI5)
  4-CDP-2-C-methyl-D-erythritol 2-phosphate = 2-C-methyl-D-erythritol 2,4-cyclic diphosphate + CMP [RHEA:23864]
Step 5 of 6: (E)-4-hydroxy-3-methylbut-2-enyl-diphosphate synthase (flavodoxin) (EC 1.17.7.3). Genes: ispG1 (Cch02nite_48680, A0A8J3JZT2)
  (2E)-4-hydroxy-3-methylbut-2-enyl diphosphate + oxidized [flavodoxin] + H2O + 2 H(+) = 2-C-methyl-D-erythritol 2,4-cyclic diphosphate + reduced [flavodoxin] [RHEA:43604]
Step 6 of 6: 4-hydroxy-3-methylbut-2-enyl diphosphate reductase (EC 1.17.7.4). Genes: ispH (Cch02nite_18140, A0A8J3NRQ0)
  isopentenyl diphosphate + 2 oxidized [2Fe-2S]-[ferredoxin] + H2O = (2E)-4-hydroxy-3-methylbut-2-enyl diphosphate + 2 reduced [2Fe-2S]-[ferredoxin] + 2 H(+) [RHEA:24488]
  dimethylallyl diphosphate + 2 oxidized [2Fe-2S]-[ferredoxin] + H2O = (2E)-4-hydroxy-3-methylbut-2-enyl diphosphate + 2 reduced [2Fe-2S]-[ferredoxin] + 2 H(+) [RHEA:24825]
